FAD biosynthesis in Flagellimonas sediminis

Class: Cofactor biosynthesis. Proteins placed by automatic annotation (unreviewed entries).

Sub-pathway: FAD from FMN
Step 1 of 1: FAD synthase (EC 2.7.7.2); riboflavin kinase (EC 2.7.1.26). Genes: GTK07_04235 (A0A6I5KP86)
  FMN + ATP + H(+) = FAD + diphosphate [RHEA:17237]
  riboflavin + ATP = FMN + ADP + H(+) [RHEA:14357]
